One subsystem of AGORA2 Prevotella conceptionensis 9403948, a genome-scale metabolic model of Prevotella conceptionensis 9403948, version 2.01: 9 reactions and 10 genes.
Reactions are grouped by the subsystem they have in other AGORA2 strains.

1. chorismate synthase, EC 4.2.3.5
   5-O-(1-Carboxyvinyl)-3-phosphoshikimate → chorismate + hydrogenphosphate  (cytoplasm)
   Genes: 1197728.3.604_9.peg

2. chorismate mutase, EC 5.4.99.5
   chorismate → Prephenate  (cytoplasm)
   Genes: 1197728.3.3539_10.peg

3. L-arogenate:2-oxoglutarate aminotransferase, EC 2.6.1.57
   L-Arogenate + Oxaloacetate ⇌ L-aspartate + Prephenate  (cytoplasm)
   Genes: 1197728.3.1427_21.peg or 1197728.3.3541_16_21.peg or 1197728.3.3541_16_21.peg or 1197728.3.787_21.peg

4. prephenate dehydratase, EC 4.2.1.51
   proton + Prephenate → Carbon dioxide + Water + keto-phenylpyruvate  (cytoplasm)
   Genes: 1197728.3.3542_13.peg

5. Phenylalanine Transaminase, EC 2.6.1.1, 2.6.1.42, 2.6.1.5, 2.6.1.57, 2.6.1.58, 2.6.1.9
   2-Oxoglutarate + L-phenylalanine ⇌ L-glutamate + keto-phenylpyruvate  (cytoplasm)
   Genes: 1197728.3.1427_21.peg or 1197728.3.3541_16_21.peg or 1197728.3.3541_16_21.peg or 1197728.3.787_21.peg

6. 3-deoxy-D-arabino-heptulosonate 7-phosphate synthetase, EC 4.1.2.15
   D-Erythrose 4-phosphate + Water + Phosphoenolpyruvate → 2-Dehydro-3-deoxy-D-arabino-heptonate 7-phosphate + hydrogenphosphate  (cytoplasm)
   Genes: unknown gene and g.25401.CDS.3273 and unknown gene

7. 3-dehydroquinate synthase, EC 4.2.3.4
   2-Dehydro-3-deoxy-D-arabino-heptonate 7-phosphate → 3-Dehydroquinate + hydrogenphosphate  (cytoplasm)
   Genes: g.25401.CDS.3297

8. 3-dehydroquinate dehydratase, irreversible, EC 4.2.1.10
   3-Dehydroquinate → 3-Dehydroshikimate + Water  (cytoplasm)
   Genes: g.25401.CDS.497

9. shikimate kinase, EC 2.7.1.71
   ATP + Shikimate → ADP + proton + Shikimate 5-phosphate  (cytoplasm)
   Genes: 1197728.3.1871_1.peg

Genes: 1197728.3.3539_10.peg, 1197728.3.604_9.peg, g.25401.CDS.3273, g.25401.CDS.3297, g.25401.CDS.497, 1197728.3.1427_21.peg, 1197728.3.3541_16_21.peg, 1197728.3.787_21.peg, 1197728.3.3542_13.peg, 1197728.3.1871_1.peg

Subsystem: Phenylalanine metabolism